Putative Transporters in Nitratireductor indicus C115
Subsystem of EMBL GEMs Nitratireductor indicus C115, a genome-scale metabolic model of Nitratireductor indicus C115. It holds 3 reactions.
The model file names no subsystems; reactions are grouped by the subsystem or pathway that their identifiers have in BiGG, VMH, KEGG or MetaCyc, so a group may be only a fragment of its pathway.

reaction | equation | compartment | EC | gene rule | PMID
GALCTt2r: D-galactarte transport via proton symport, reversible | D-Galactarate [extracellular space] + H+ [extracellular space] ⇌ D-Galactarate [cytosol] + H+ [cytosol] | several | - | - | -
HCINNMt2r: 3-hydroxycinnamic acid transport via proton symport, reversible | 3-hydroxycinnamic acid [extracellular space] + H+ [extracellular space] ⇌ 3-hydroxycinnamic acid [cytosol] + H+ [cytosol] | several | - | - | -
HPPPNt2r: 3-(3-hydroxyphenyl)propionate transport via proton symport, reversible | 3-(3-hydroxy-phenyl)propionate [extracellular space] + H+ [extracellular space] ⇌ 3-(3-hydroxy-phenyl)propionate [cytosol] + H+ [cytosol] | several | - | - | -